Proteasomal Pup-dependent pathway in Streptomyces griseoruber

Class: Protein degradation. Proteins placed by automatic annotation (unreviewed entries).

Other members. Genes: pafA (AQJ64_34415, A0A101SN27), prcB (AQJ64_08990, A0A101T5E3), prcA (AQJ64_34430, A0A117R8M3), prcB (AQJ64_34435, A0A117R8M9), pup (AQJ64_34440, A0A117R8R5)
